L-histidine biosynthesis in Natronococcus amylolyticus DSM 10524

Class: Amino-acid biosynthesis. Proteins placed by automatic annotation (unreviewed entries).

Sub-pathway: L-histidine from 5-phospho-alpha-D-ribose 1-diphosphate
Step 1 of 9: ATP phosphoribosyltransferase (EC 2.4.2.17). Genes: hisG (C491_07616, L9XCM6)
  1-(5-phospho-beta-D-ribosyl)-ATP + diphosphate = 5-phospho-alpha-D-ribose 1-diphosphate + ATP [RHEA:18473]
Step 2 of 9: phosphoribosyl-ATP diphosphatase (EC 3.6.1.31). Genes: hisE (C491_01861, L9XHU1)
  1-(5-phospho-beta-D-ribosyl)-ATP + H2O = 1-(5-phospho-beta-D-ribosyl)-5'-AMP + diphosphate + H(+) [RHEA:22828]
Step 3 of 9: phosphoribosyl-AMP cyclohydrolase (EC 3.5.4.19). Genes: hisI (C491_07796, L9XC62)
  1-(5-phospho-beta-D-ribosyl)-5'-AMP + H2O = 1-(5-phospho-beta-D-ribosyl)-5-[(5-phospho-beta-D-ribosylamino)methylideneamino]imidazole-4-carboxamide [RHEA:20049]
Step 4 of 9: 1-(5-phosphoribosyl)-5-[(5-phosphoribosylamino)methylideneamino]imidazole-4-carboxamide isomerase (EC 5.3.1.16). Genes: hisA (C491_06788, L9XDK4)
  1-(5-phospho-beta-D-ribosyl)-5-[(5-phospho-beta-D-ribosylamino)methylideneamino]imidazole-4-carboxamide = 5-[(5-phospho-1-deoxy-D-ribulos-1-ylimino)methylamino]-1-(5-phospho-beta-D-ribosyl)imidazole-4-carboxamide [RHEA:15469]
Step 5 of 9: imidazole glycerol-phosphate synthase (EC 4.3.2.10). Genes: hisF (C491_08774, L9XAF1)
  5-[(5-phospho-1-deoxy-D-ribulos-1-ylimino)methylamino]-1-(5-phospho-beta-D-ribosyl)imidazole-4-carboxamide + L-glutamine = D-erythro-1-(imidazol-4-yl)glycerol 3-phosphate + 5-amino-1-(5-phospho-beta-D-ribosyl)imidazole-4-carboxamide + L-glutamate + H(+) [RHEA:24793]
Step 5 of 9: imidazole glycerol-phosphate synthase (EC 4.3.2.10); glutaminase (EC 3.5.1.2). Genes: hisH (C491_00682, L9XL01)
  5-[(5-phospho-1-deoxy-D-ribulos-1-ylimino)methylamino]-1-(5-phospho-beta-D-ribosyl)imidazole-4-carboxamide + L-glutamine = D-erythro-1-(imidazol-4-yl)glycerol 3-phosphate + 5-amino-1-(5-phospho-beta-D-ribosyl)imidazole-4-carboxamide + L-glutamate + H(+) [RHEA:24793]
  L-glutamine + H2O = L-glutamate + NH4(+) [RHEA:15889]
Step 6 of 9: imidazoleglycerol-phosphate dehydratase (EC 4.2.1.19). Genes: hisB (C491_06803, L9XCT0)
  D-erythro-1-(imidazol-4-yl)glycerol 3-phosphate = 3-(imidazol-4-yl)-2-oxopropyl phosphate + H2O [RHEA:11040]
Step 7 of 9: histidinol-phosphate transaminase (EC 2.6.1.9). Genes: hisC (C491_20212, L9WXL5)
  L-histidinol phosphate + 2-oxoglutarate = 3-(imidazol-4-yl)-2-oxopropyl phosphate + L-glutamate [RHEA:23744]
Step 8 of 9: histidinol-phosphatase (EC 3.1.3.15). Genes: C491_01127 (L9XIH3)
  L-histidinol phosphate + H2O = L-histidinol + phosphate [RHEA:14465]
Step 9 of 9: histidinol dehydrogenase (EC 1.1.1.23). Genes: C491_16777 (L9X196), hisD (C491_08464, L9X9C2)
  L-histidinol + 2 NAD(+) + H2O = L-histidine + 2 NADH + 3 H(+) [RHEA:20641]
